Organism: Quercus lobata
Source: MapMan bin assignment (PLAZA 5.0)

Genes assigned to this bin (1):
- QL02p087915

MapMan bin: RNA biosynthesis > RNA polymerase II-dependent transcription > transcription co-activation > MEDIATOR complex > head module > component MED17
Identifier: 15.3.4.4.1.4
Parent bin: RNA biosynthesis > RNA polymerase II-dependent transcription > transcription co-activation > MEDIATOR complex > head module
